Photosynthesis > photophosphorylation > photosystem I > PS-I complex > component PsaC
Spirodela polyrhiza, MapMan bin assignment (MapMan store resource 545)

Identifier: 1.1.4.2.3
Parent bin: Photosynthesis > photophosphorylation > photosystem I > PS-I complex

Genes assigned to this bin (1):
- yp_004769680.1
